Organism: Mus musculus (translated from human by orthology)
Modification: phosphorylation
Evidence: text mining, prediction, high-throughput screens or automatic expansion of pathway diagrams; not curated as such by hand; the effect may be indirect

Proteins and sites reported downstream:
Nos3: Ser1176 [REACH; PMID 20350050]

Upstream protein: Aplnr
Protein name: Apelin receptor